Chromatin organisation > DNA methylation > ROS1-mediated DNA demethylation > ROS1-recruitment complex > component IDM1
Asparagus officinalis, MapMan bin assignment (PLAZA 5.0)

Identifier: 12.5.3.2.2
Parent bin: Chromatin organisation > DNA methylation > ROS1-mediated DNA demethylation > ROS1-recruitment complex

Genes assigned to this bin (2):
- evm.TU.AsparagusV1_04.2575.V1.1
- evm.TU.AsparagusV1_09.720.V1.1
